One subsystem of EMBL GEMs Paracoccus seriniphilus DSM 14827, a genome-scale metabolic model of Paracoccus seriniphilus DSM 14827: 6 reactions and 5 genes.
The model file names no subsystems; reactions are grouped by the subsystem or pathway that their identifiers have in BiGG, VMH, KEGG or MetaCyc, so a group may be only a fragment of its pathway.

- FADH2 + O2 + 4-Hydroxyphenylacetate → FAD + H2O + 3-4-Dihydroxyphenylacetate in the cytosol. 4 hydroxyphenylacetate 3 monooxygenase FADH2 (EC 1.14.14.9), encoded by WP_089344507.1.
- O2 + 3-4-Dihydroxyphenylacetate → H+ + 2-Hydroxy-5-carboxymethylmuconate-Semialdehyde in the cytosol. 3 4 dihydroxyphenylacetate 2 3 dioxygenase (EC 1.13.11.15), encoded by WP_089343447.1.
- H+ + NADH + O2 + 4-Hydroxyphenylacetate → H2O + NAD+ + 3-4-Dihydroxyphenylacetate in the cytosol. 4 hydroxyphenylacetate 3 monooxygenase nadh (EC 1.14.14.9), encoded by WP_089344507.1.
- H+ + 5-Carboxy-2-oxohept-3-enedioate → CO2 + 2-Hydroxyhepta-2-4-dienedioate in the cytosol. 5 carboxy 2 oxohept 3 enedioate decarboxylation, encoded by WP_089344027.1 or WP_089345422.1.
- H2O + 2-Hydroxyhepta-2-4-dienedioate → 4-Hydroxy-2-ketopimelate in the cytosol. 2hh24dd hydratase, no gene assigned.
- 4-Hydroxy-2-ketopimelate → Pyruvate + Succinic semialdehyde in the cytosol. 4h2kpi Lyase (EC 4.1.2.52), encoded by WP_089344236.1.

Subsystem: 4 hydroxyphenylacetate catabolism